Ubiquinone biosynthesis in Gopherus agassizii

Class: Cofactor biosynthesis. Proteins placed by automatic annotation (unreviewed entries).

Member: 2-methoxy-6-polyprenyl-1,4-benzoquinol methylase (EC 2.1.1.201). Genes: COQ5 (A0A452I2T2)
  a 2-methoxy-6-(all-trans-polyprenyl)benzene-1,4-diol + S-adenosyl-L-methionine = a 5-methoxy-2-methyl-3-(all-trans-polyprenyl)benzene-1,4-diol + S-adenosyl-L-homocysteine + H(+) [RHEA:28286]
Member: 3-demethylubiquinol 3-O-methyltransferase (EC 2.1.1.64); polyprenyldihydroxybenzoate methyltransferase (EC 2.1.1.114). Genes: COQ3 (A0A452J3Q2)
  a 3-demethylubiquinol + S-adenosyl-L-methionine = a ubiquinol + S-adenosyl-L-homocysteine + H(+) [RHEA:44380]
  a 3-demethylubiquinone + S-adenosyl-L-methionine = a ubiquinone + S-adenosyl-L-homocysteine [RHEA:81215]
  a 3,4-dihydroxy-5-(all-trans-polyprenyl)benzoate + S-adenosyl-L-methionine = a 4-hydroxy-3-methoxy-5-(all-trans-polyprenyl)benzoate + S-adenosyl-L-homocysteine + H(+) [RHEA:44452]
Member: 4-hydroxybenzoate polyprenyltransferase (EC 2.5.1.39). Genes: COQ2 (A0A452HZ93)
  an all-trans-polyprenyl diphosphate + 4-hydroxybenzoate = a 4-hydroxy-3-(all-trans-polyprenyl)benzoate + diphosphate [RHEA:44504]
  all-trans-decaprenyl diphosphate + 4-hydroxybenzoate = 4-hydroxy-3-(all-trans-decaprenyl)benzoate + diphosphate [RHEA:44564]
  all-trans-nonaprenyl diphosphate + 4-hydroxybenzoate = 4-hydroxy-3-(all-trans-nonaprenyl)benzoate + diphosphate [RHEA:17709]
Member: 4-hydroxybenzoate polyprenyltransferase (EC 2.5.1.39). Genes: ENSGAGG00000001698.1 (A0A452GKF2)
  all-trans-decaprenyl diphosphate + 4-hydroxybenzoate = 4-hydroxy-3-(all-trans-decaprenyl)benzoate + diphosphate [RHEA:44564]
  menadiol + (2E,6E,10E)-geranylgeranyl diphosphate = menaquinol-4 + diphosphate [RHEA:74083]
Member: 3-demethoxyubiquinol 3-hydroxylase (EC 1.14.99.60). Genes: COQ7 (A0A452HUV0)
  a 5-methoxy-2-methyl-3-(all-trans-polyprenyl)benzene-1,4-diol + AH2 + O2 = a 3-demethylubiquinol + A + H2O [RHEA:50908]
Member: 4-hydroxy-3-methoxy-5-polyprenylbenzoate decarboxylase (EC 4.1.1.130). Genes: COQ4 (A0A452IV11)
  a 4-hydroxy-3-methoxy-5-(all-trans-polyprenyl)benzoate + H(+) = a 2-methoxy-6-(all-trans-polyprenyl)phenol + CO2 [RHEA:81179]
Member: 2-methoxy-6-polyprenylphenol 4-hydroxylase (EC 1.14.15.46); 4-hydroxy-3-polyprenylbenzoate 5-hydroxylase (EC 1.14.15.45). Genes: COQ6 (A0A452HEH7)
  a 2-methoxy-6-(all-trans-polyprenyl)phenol + 2 reduced [2Fe-2S]-[ferredoxin] + O2 + 2 H(+) = a 2-methoxy-6-(all-trans-polyprenyl)benzene-1,4-diol + 2 oxidized [2Fe-2S]-[ferredoxin] + H2O [RHEA:81183]
  a 4-hydroxy-3-(all-trans-polyprenyl)benzoate + 2 reduced [2Fe-2S]-[ferredoxin] + O2 + 2 H(+) = a 3,4-dihydroxy-5-(all-trans-polyprenyl)benzoate + 2 oxidized [2Fe-2S]-[ferredoxin] + H2O [RHEA:81195]
Other members. Genes: ENSGAGG00000001669.1 (A0A452GK22), ENSGAGG00000011753.1 (A0A452HKY5), ENSGAGG00000016948.1 (A0A452I689)
